Organism: Tarenaya hassleriana
Source: MapMan bin assignment (PLAZA 5.0)

Genes assigned to this bin (8):
THA.LOC104798890, THA.LOC104798908, THA.LOC104798909, THA.LOC104801658, THA.LOC104807642, THA.LOC104822879, THA.LOC104823679, THA.LOC104823760

MapMan bin: Secondary metabolism > terpenoids > cycloartenol biosynthesis > squalene epoxidase
Identifier: 9.1.5.2
Parent bin: Secondary metabolism > terpenoids > cycloartenol biosynthesis
